L-arginine biosynthesis in Mycobacterium intermedium

Class: Amino-acid biosynthesis. Proteins placed by automatic annotation (unreviewed entries).

Sub-pathway: N(2)-acetyl-L-ornithine from L-glutamate
Step 1 of 4: amino-acid N-acetyltransferase (EC 2.3.1.1); glutamate N-acetyltransferase (EC 2.3.1.35). Genes: argJ (BST27_09030, A0A1E3SMM2)
  L-glutamate + acetyl-CoA = N-acetyl-L-glutamate + CoA + H(+) [RHEA:24292]
  N(2)-acetyl-L-ornithine + L-glutamate = N-acetyl-L-glutamate + L-ornithine [RHEA:15349]
Step 2 of 4: acetylglutamate kinase (EC 2.7.2.8). Genes: argB (BST27_09025, A0A1E3SPE1)
  N-acetyl-L-glutamate + ATP = N-acetyl-L-glutamyl 5-phosphate + ADP [RHEA:14629]
Step 3 of 4: N-acetyl-gamma-glutamyl-phosphate reductase (EC 1.2.1.38). Genes: argC (BST27_09035, A0A1E3SML0)
  N-acetyl-L-glutamate 5-semialdehyde + phosphate + NADP(+) = N-acetyl-L-glutamyl 5-phosphate + NADPH + H(+) [RHEA:21588]
Step 4 of 4: acetylornithine transaminase (EC 2.6.1.11). Genes: argD (BST27_09020, A0A1E3SMR4)
  N(2)-acetyl-L-ornithine + 2-oxoglutarate = N-acetyl-L-glutamate 5-semialdehyde + L-glutamate [RHEA:18049]

Sub-pathway: carbamoyl phosphate from bicarbonate
Step 1 of 1: carbamoyl-phosphate synthase (glutamine-hydrolyzing) (EC 6.3.5.5). Genes: carA (BST27_27140, A0A1E3SHW1)
  hydrogencarbonate + L-glutamine + 2 ATP + H2O = carbamoyl phosphate + L-glutamate + 2 ADP + phosphate + 2 H(+) [RHEA:18633]
  L-glutamine + H2O = L-glutamate + NH4(+) [RHEA:15889]
Step 1 of 1: carbamoyl-phosphate synthase (glutamine-hydrolyzing) (EC 6.3.5.5); carbamoyl-phosphate synthase (ammonia) (EC 6.3.4.16). Genes: carB (BST27_27135, A0A1E3SHS1)
  hydrogencarbonate + L-glutamine + 2 ATP + H2O = carbamoyl phosphate + L-glutamate + 2 ADP + phosphate + 2 H(+) [RHEA:18633]
  hydrogencarbonate + NH4(+) + 2 ATP = carbamoyl phosphate + 2 ADP + phosphate + 2 H(+) [RHEA:18029]

Sub-pathway: L-arginine from L-ornithine and carbamoyl phosphate
Step 2 of 3: argininosuccinate synthase (EC 6.3.4.5). Genes: argG (BST27_09005, A0A1E3SMP4)
  L-citrulline + L-aspartate + ATP = 2-(N(omega)-L-arginino)succinate + AMP + diphosphate + H(+) [RHEA:10932]
Step 3 of 3: argininosuccinate lyase (EC 4.3.2.1). Genes: argH (BST27_09000, A0A1E3SP47)
  2-(N(omega)-L-arginino)succinate = fumarate + L-arginine [RHEA:24020]

Not placed at a step:
Other members. Genes: argR (BST27_09010, A0A1E3SMN9)
